Target: OR5AC2
Organism: Homo sapiens
Evidence: text mining, prediction, high-throughput screens or automatic expansion of pathway diagrams; not curated as such by hand
Identifier: Q9NZP5
Protein name: Olfactory receptor 5AC2

Text-mined or predicted regulation:
1. Transcription factors without a cited paper, each regulates transcription of OR5AC2: FOXA1 [PAZAR, DoRothEA confidence D]

Intercellular roles and location: cell surface, plasma membrane, receptor, transmembrane